Organism: Schaalia canis. Proteins placed by automatic annotation (unreviewed entries).

Sub-pathway: L-threonine from L-aspartate
Step 1 of 5: aspartate kinase (EC 2.7.2.4). Genes: EII11_03020 (A0A3P1SFB5)
  L-aspartate + ATP = 4-phospho-L-aspartate + ADP [RHEA:23776]
Step 2 of 5: aspartate-semialdehyde dehydrogenase (EC 1.2.1.11). Genes: asd (EII11_03015, A0A3P1SFU0)
  L-aspartate 4-semialdehyde + phosphate + NADP(+) = 4-phospho-L-aspartate + NADPH + H(+) [RHEA:24284]
Step 3 of 5: homoserine dehydrogenase (EC 1.1.1.3). Genes: EII11_08500 (A0A3P1SCZ2)
  L-homoserine + NAD(+) = L-aspartate 4-semialdehyde + NADH + H(+) [RHEA:15757]
  L-homoserine + NADP(+) = L-aspartate 4-semialdehyde + NADPH + H(+) [RHEA:15761]
Step 4 of 5: homoserine kinase (EC 2.7.1.39). Genes: thrB (EII11_08490, A0A3P1SD52)
  L-homoserine + ATP = O-phospho-L-homoserine + ADP + H(+) [RHEA:13985]
Step 5 of 5: threonine synthase (EC 4.2.3.1). Genes: EII11_08495 (A0A3P1SCN3)
  O-phospho-L-homoserine + H2O = L-threonine + phosphate [RHEA:10840]

Pathway: L-threonine biosynthesis (amino-acid biosynthesis) in Schaalia canis.
